RNA biosynthesis > RNA polymerase III-dependent transcription > TFIIIe transcription factor complex > component RPC34
Davidia involucrata, MapMan bin assignment (PLAZA 5.0)

Identifier: 15.4.5.2
Parent bin: RNA biosynthesis > RNA polymerase III-dependent transcription > TFIIIe transcription factor complex

Genes assigned to this bin (1):
- Dinv08128
